LPERR04G24670 targets
Leersia perrieri, PlantRegMap

Method: promoter scan with the factor's binding motif, no further support

Genes with the motif in their promoter (115):
EPlLPEG00000000490, EPlLPEG00000001761, LPERR01G01480, LPERR01G02460, LPERR01G09900, LPERR01G11880, LPERR01G14050, LPERR01G24830, LPERR01G30900, LPERR01G34910, LPERR01G36260, LPERR01G38330, LPERR01G38440, LPERR02G00910, LPERR02G05720, LPERR02G05850, LPERR02G07250, LPERR02G13980, LPERR02G14620, LPERR02G22430, LPERR02G23130, LPERR02G28910, LPERR03G03760, LPERR03G11120, LPERR03G14070,
LPERR03G14890, LPERR03G16400, LPERR03G17840, LPERR03G20550, LPERR03G21770, LPERR03G31590, LPERR03G31650, LPERR03G32210, LPERR03G35350, LPERR04G08060, LPERR04G09200, LPERR04G13000, LPERR04G16240, LPERR04G21820, LPERR04G23930, LPERR04G25200, LPERR04G25210, LPERR04G26260, LPERR05G04310, LPERR05G06140, LPERR05G06160, LPERR05G07230, LPERR05G12580, LPERR05G13830, LPERR05G14600,
LPERR05G15960, LPERR05G20330, LPERR05G21620, LPERR05G22560, LPERR05G22570, LPERR06G00890, LPERR06G05470, LPERR06G06140, LPERR06G10120, LPERR06G12400, LPERR06G18740, LPERR06G21070, LPERR06G22840, LPERR06G23480, LPERR06G23790, LPERR07G02680, LPERR07G09460, LPERR07G11650, LPERR07G14960, LPERR07G16220, LPERR07G16860, LPERR07G20930, LPERR08G01240, LPERR08G03020, LPERR08G04330,
LPERR08G04430, LPERR08G10610, LPERR08G12000, LPERR08G14430, LPERR08G15030, LPERR08G16560, LPERR08G20020, LPERR09G02520, LPERR09G06080, LPERR09G06340, LPERR09G10510, LPERR09G12340, LPERR09G15850, LPERR10G01030, LPERR10G05140, LPERR10G10840, LPERR10G12100, LPERR10G12750, LPERR10G15310, LPERR11G00720, LPERR11G03870, LPERR11G06810, LPERR11G08830, LPERR11G14450, LPERR11G16600,
LPERR11G17290, LPERR11G19630, LPERR11G20180, LPERR12G01090, LPERR12G01450, LPERR12G05830, LPERR12G06120, LPERR12G06210, LPERR12G08620, LPERR12G10550, LPERR12G11930, LPERR12G13920, LPERR12G13930, LPERR12G13970, LPERR12G13980
